Gluconeogenesis in Acidiplasma sp.

Genome GCF_031201125.1 (Thermoplasmatota); 1 of 6 orthologous groups present.

- PpsA, Phosphoenolpyruvate synthase/pyruvate phosphate dikinase (COG0574; EC 2.7.9.1;EC 2.7.9.2): RE470_RS08620 (WP_048101040.1, 787 aa)
Not found in this genome: PckA (COG1866), PckG (COG1274), Fbp (COG0158), FbpC (COG3855), SuhB (COG0483)
